Organism: Chenopodium quinoa
Source: MapMan bin assignment (MapMan store resource 546)

DNA replication (208):
aur62000111-ra, aur62000215-ra, aur62000236-ra, aur62000285-ra, aur62000499-ra, aur62000718-ra, aur62000794-ra, aur62001036-ra, aur62001297-ra, aur62001491-ra, aur62001671-ra, aur62001707-ra, aur62001769-ra, aur62001915-ra, aur62002056-ra, aur62002375-ra, aur62003055-ra, aur62003554-ra, aur62003613-ra, aur62003893-ra, aur62003976-ra, aur62004371-ra, aur62004659-ra, aur62004920-ra, aur62005173-ra,
aur62005246-ra, aur62005568-ra, aur62005646-ra, aur62005721-ra, aur62005735-ra, aur62005767-ra, aur62006141-ra, aur62006560-ra, aur62006583-ra, aur62006633-ra, aur62006845-ra, aur62007362-ra, aur62007386-ra, aur62007869-ra, aur62008508-ra, aur62008537-ra, aur62008715-ra, aur62009043-ra, aur62009398-ra, aur62009557-ra, aur62009793-ra, aur62009879-ra, aur62010046-ra, aur62010162-ra, aur62010429-ra,
aur62010636-ra, aur62010830-ra, aur62011272-ra, aur62011430-ra, aur62011461-ra, aur62011814-ra, aur62011830-ra, aur62011890-ra, aur62011944-ra, aur62011993-ra, aur62012036-ra, aur62012091-ra, aur62012108-ra, aur62012192-ra, aur62012360-ra, aur62013038-ra, aur62013162-ra, aur62013396-ra, aur62013398-ra, aur62013806-ra, aur62013945-ra, aur62014136-ra, aur62014143-ra, aur62014211-ra, aur62014305-ra,
aur62014313-ra, aur62014959-ra, aur62015269-ra, aur62015368-ra, aur62016594-ra, aur62016631-ra, aur62016793-ra, aur62017157-ra, aur62017279-ra, aur62017868-ra, aur62017924-ra, aur62018066-ra, aur62018343-ra, aur62018352-ra, aur62018601-ra, aur62018626-ra, aur62019054-ra, aur62019289-ra, aur62019348-ra, aur62019586-ra, aur62019605-ra, aur62019828-ra, aur62020074-ra, aur62020110-ra, aur62020619-ra,
aur62020658-ra, aur62020698-ra, aur62021305-ra, aur62021340-ra, aur62021554-ra, aur62021582-ra, aur62022239-ra, aur62022260-ra, aur62022323-ra, aur62022348-ra, aur62022427-ra, aur62022580-ra, aur62022826-ra, aur62023080-ra, aur62023352-ra, aur62023576-ra, aur62023806-ra, aur62024162-ra, aur62024404-ra, aur62024524-ra, aur62024658-ra, aur62024673-ra, aur62024731-ra, aur62025099-ra, aur62025182-ra,
aur62025519-ra, aur62025682-ra, aur62025821-ra, aur62025998-ra, aur62026116-ra, aur62027127-ra, aur62027610-ra, aur62028026-ra, aur62028071-ra, aur62028170-ra, aur62028790-ra, aur62028826-ra, aur62028836-ra, aur62028904-ra, aur62028992-ra, aur62029049-ra, aur62029176-ra, aur62029886-ra, aur62030102-ra, aur62030235-ra, aur62030314-ra, aur62030324-ra, aur62030671-ra, aur62031373-ra, aur62031374-ra,
aur62031379-ra, aur62031489-ra, aur62031953-ra, aur62032179-ra, aur62032259-ra, aur62032313-ra, aur62032598-ra, aur62032913-ra, aur62032914-ra, aur62033087-ra, aur62033224-ra, aur62033255-ra, aur62033887-ra, aur62033945-ra, aur62034021-ra, aur62034097-ra, aur62034150-ra, aur62034382-ra, aur62035647-ra, aur62036939-ra, aur62037152-ra, aur62037555-ra, aur62037577-ra, aur62038453-ra, aur62038508-ra,
aur62038547-ra, aur62038549-ra, aur62038556-ra, aur62038558-ra, aur62038763-ra, aur62038821-ra, aur62039240-ra, aur62039263-ra, aur62039303-ra, aur62039363-ra, aur62039375-ra, aur62040269-ra, aur62040462-ra, aur62040504-ra, aur62040986-ra, aur62041247-ra, aur62041514-ra, aur62041784-ra, aur62042026-ra, aur62042081-ra, aur62042103-ra, aur62042150-ra, aur62042521-ra, aur62042538-ra, aur62042605-ra,
aur62042716-ra, aur62042764-ra, aur62042836-ra, aur62043421-ra, aur62043484-ra, aur62043704-ra, aur62043895-ra, aur62044451-ra

Cycle organisation (277):
aur62000124-ra, aur62000164-ra, aur62000227-ra, aur62000263-ra, aur62000549-ra, aur62000572-ra, aur62000713-ra, aur62000803-ra, aur62000808-ra, aur62000834-ra, aur62000905-ra, aur62001146-ra, aur62001537-ra, aur62001538-ra, aur62001588-ra, aur62001796-ra, aur62001905-ra, aur62001943-ra, aur62002003-ra, aur62002437-ra, aur62002519-ra, aur62003285-ra, aur62003377-ra, aur62003799-ra, aur62003862-ra,
aur62003906-ra, aur62003932-ra, aur62003997-ra, aur62003999-ra, aur62004572-ra, aur62004661-ra, aur62004709-ra, aur62005070-ra, aur62005140-ra, aur62005159-ra, aur62005165-ra, aur62005250-ra, aur62005564-ra, aur62005577-ra, aur62005824-ra, aur62005864-ra, aur62005915-ra, aur62006068-ra, aur62006337-ra, aur62006459-ra, aur62006460-ra, aur62006573-ra, aur62006611-ra, aur62006823-ra, aur62006902-ra,
aur62006925-ra, aur62007157-ra, aur62007258-ra, aur62008146-ra, aur62008173-ra, aur62008287-ra, aur62008292-ra, aur62008542-ra, aur62008593-ra, aur62008793-ra, aur62008909-ra, aur62009310-ra, aur62009325-ra, aur62009484-ra, aur62009584-ra, aur62009608-ra, aur62010252-ra, aur62010271-ra, aur62010953-ra, aur62010957-ra, aur62010998-ra, aur62011051-ra, aur62011440-ra, aur62011616-ra, aur62011630-ra,
aur62011702-ra, aur62011867-ra, aur62011940-ra, aur62012067-ra, aur62012111-ra, aur62012268-ra, aur62012285-ra, aur62012290-ra, aur62012301-ra, aur62012473-ra, aur62012854-ra, aur62012919-ra, aur62013234-ra, aur62013251-ra, aur62013557-ra, aur62013599-ra, aur62013692-ra, aur62013763-ra, aur62014224-ra, aur62014342-ra, aur62014343-ra, aur62014415-ra, aur62014490-ra, aur62014723-ra, aur62014785-ra,
aur62014958-ra, aur62015130-ra, aur62015273-ra, aur62015832-ra, aur62015833-ra, aur62016432-ra, aur62016445-ra, aur62016459-ra, aur62016530-ra, aur62016622-ra, aur62016904-ra, aur62016973-ra, aur62017108-ra, aur62017320-ra, aur62017590-ra, aur62018070-ra, aur62018173-ra, aur62018225-ra, aur62018375-ra, aur62018380-ra, aur62018742-ra, aur62018854-ra, aur62019014-ra, aur62019047-ra, aur62019084-ra,
aur62019085-ra, aur62019151-ra, aur62019305-ra, aur62019588-ra, aur62020192-ra, aur62020244-ra, aur62020245-ra, aur62020306-ra, aur62020385-ra, aur62020387-ra, aur62020530-ra, aur62020846-ra, aur62021462-ra, aur62021466-ra, aur62021508-ra, aur62021551-ra, aur62021811-ra, aur62022316-ra, aur62022685-ra, aur62022903-ra, aur62022926-ra, aur62022930-ra, aur62022940-ra, aur62023012-ra, aur62023391-ra,
aur62023578-ra, aur62023626-ra, aur62023676-ra, aur62023750-ra, aur62024153-ra, aur62024170-ra, aur62024327-ra, aur62024710-ra, aur62024844-ra, aur62025017-ra, aur62025896-ra, aur62026615-ra, aur62026692-ra, aur62026992-ra, aur62027180-ra, aur62027579-ra, aur62027855-ra, aur62027887-ra, aur62028149-ra, aur62028402-ra, aur62028728-ra, aur62028750-ra, aur62029178-ra, aur62029453-ra, aur62029540-ra,
aur62029661-ra, aur62029664-ra, aur62029815-ra, aur62029816-ra, aur62029851-ra, aur62029891-ra, aur62029943-ra, aur62030282-ra, aur62030290-ra, aur62030338-ra, aur62030512-ra, aur62030753-ra, aur62030782-ra, aur62030832-ra, aur62031051-ra, aur62031054-ra, aur62031599-ra, aur62031801-ra, aur62032161-ra, aur62032185-ra, aur62032255-ra, aur62032374-ra, aur62032375-ra, aur62032470-ra, aur62032818-ra,
aur62032856-ra, aur62033185-ra, aur62033427-ra, aur62033544-ra, aur62033619-ra, aur62033843-ra, aur62034087-ra, aur62034193-ra, aur62034308-ra, aur62034416-ra, aur62034507-ra, aur62034632-ra, aur62034804-ra, aur62034940-ra, aur62035182-ra, aur62035197-ra, aur62035559-ra, aur62035738-ra, aur62035780-ra, aur62036124-ra, aur62036398-ra, aur62036461-ra, aur62036638-ra, aur62036858-ra, aur62036879-ra,
aur62036917-ra, aur62037443-ra, aur62037557-ra, aur62037789-ra, aur62038096-ra, aur62038249-ra, aur62038607-ra, aur62038635-ra, aur62038802-ra, aur62038884-ra, aur62038885-ra, aur62038975-ra, aur62039347-ra, aur62039360-ra, aur62039404-ra, aur62039472-ra, aur62039760-ra, aur62039793-ra, aur62039847-ra, aur62040026-ra, aur62040150-ra, aur62040247-ra, aur62040249-ra, aur62040369-ra, aur62040383-ra,
aur62040624-ra, aur62040627-ra, aur62040731-ra, aur62040799-ra, aur62040826-ra, aur62040867-ra, aur62041118-ra, aur62041324-ra, aur62041503-ra, aur62041724-ra, aur62041830-ra, aur62041867-ra, aur62042423-ra, aur62042641-ra, aur62042651-ra, aur62042933-ra, aur62042992-ra, aur62043205-ra, aur62043224-ra, aur62043316-ra, aur62043447-ra, aur62043505-ra, aur62043697-ra, aur62044126-ra, aur62044127-ra,
aur62044257-ra, aur62044740-ra

Meiotic recombination (127):
aur62001158-ra, aur62001234-ra, aur62001886-ra, aur62002051-ra, aur62002442-ra, aur62002699-ra, aur62002894-ra, aur62003347-ra, aur62003507-ra, aur62003644-ra, aur62003744-ra, aur62004193-ra, aur62004360-ra, aur62004596-ra, aur62004624-ra, aur62005320-ra, aur62005394-ra, aur62005634-ra, aur62005949-ra, aur62007105-ra, aur62007386-ra, aur62008065-ra, aur62008142-ra, aur62008166-ra, aur62008480-ra,
aur62008537-ra, aur62009043-ra, aur62009534-ra, aur62009682-ra, aur62010457-ra, aur62011515-ra, aur62011691-ra, aur62013379-ra, aur62013651-ra, aur62013971-ra, aur62014056-ra, aur62014236-ra, aur62014362-ra, aur62014816-ra, aur62015595-ra, aur62015808-ra, aur62015899-ra, aur62015985-ra, aur62015996-ra, aur62016132-ra, aur62016334-ra, aur62016518-ra, aur62017011-ra, aur62017818-ra, aur62017954-ra,
aur62018536-ra, aur62018556-ra, aur62018601-ra, aur62019103-ra, aur62019104-ra, aur62019650-ra, aur62019968-ra, aur62020323-ra, aur62020409-ra, aur62020619-ra, aur62020862-ra, aur62020863-ra, aur62020881-ra, aur62021147-ra, aur62021193-ra, aur62021203-ra, aur62021305-ra, aur62021554-ra, aur62021613-ra, aur62022570-ra, aur62022876-ra, aur62023519-ra, aur62023548-ra, aur62024297-ra, aur62024460-ra,
aur62024551-ra, aur62025182-ra, aur62025344-ra, aur62026049-ra, aur62026814-ra, aur62027754-ra, aur62028116-ra, aur62028347-ra, aur62028642-ra, aur62028724-ra, aur62028915-ra, aur62028992-ra, aur62029306-ra, aur62029374-ra, aur62029489-ra, aur62029576-ra, aur62030156-ra, aur62030454-ra, aur62030526-ra, aur62030650-ra, aur62030671-ra, aur62030766-ra, aur62031390-ra, aur62031769-ra, aur62032136-ra,
aur62033020-ra, aur62033368-ra, aur62034263-ra, aur62035251-ra, aur62035934-ra, aur62036823-ra, aur62037239-ra, aur62037364-ra, aur62038458-ra, aur62038519-ra, aur62038532-ra, aur62038619-ra, aur62038763-ra, aur62038846-ra, aur62039578-ra, aur62039669-ra, aur62040775-ra, aur62041405-ra, aur62041697-ra, aur62041784-ra, aur62042690-ra, aur62043164-ra, aur62043832-ra, aur62043951-ra, aur62044021-ra,
aur62044083-ra, aur62044271-ra

Cytokinesis (138):
aur62000018-ra, aur62000374-ra, aur62000830-ra, aur62001116-ra, aur62002162-ra, aur62002420-ra, aur62002814-ra, aur62002900-ra, aur62003934-ra, aur62004212-ra, aur62004222-ra, aur62004387-ra, aur62004418-ra, aur62004493-ra, aur62005144-ra, aur62006025-ra, aur62006100-ra, aur62006364-ra, aur62006492-ra, aur62006729-ra, aur62007218-ra, aur62008385-ra, aur62008553-ra, aur62008741-ra, aur62008857-ra,
aur62008874-ra, aur62009215-ra, aur62009822-ra, aur62010303-ra, aur62010541-ra, aur62010733-ra, aur62010768-ra, aur62010876-ra, aur62011421-ra, aur62011601-ra, aur62012585-ra, aur62013626-ra, aur62013636-ra, aur62013798-ra, aur62014366-ra, aur62014616-ra, aur62014751-ra, aur62014778-ra, aur62015165-ra, aur62015547-ra, aur62015634-ra, aur62015882-ra, aur62016089-ra, aur62016416-ra, aur62016639-ra,
aur62016929-ra, aur62016965-ra, aur62017354-ra, aur62017617-ra, aur62018198-ra, aur62018783-ra, aur62018805-ra, aur62019108-ra, aur62019189-ra, aur62019393-ra, aur62019629-ra, aur62019770-ra, aur62020341-ra, aur62021082-ra, aur62021389-ra, aur62021539-ra, aur62021713-ra, aur62022513-ra, aur62022594-ra, aur62022602-ra, aur62022624-ra, aur62023360-ra, aur62023460-ra, aur62023768-ra, aur62024919-ra,
aur62025001-ra, aur62025042-ra, aur62025111-ra, aur62025123-ra, aur62025320-ra, aur62025387-ra, aur62025765-ra, aur62025854-ra, aur62026540-ra, aur62026872-ra, aur62026873-ra, aur62026897-ra, aur62028320-ra, aur62029238-ra, aur62029697-ra, aur62029855-ra, aur62030625-ra, aur62031449-ra, aur62031664-ra, aur62031835-ra, aur62032666-ra, aur62034993-ra, aur62035036-ra, aur62035258-ra, aur62035301-ra,
aur62035601-ra, aur62035988-ra, aur62036011-ra, aur62037169-ra, aur62037272-ra, aur62037406-ra, aur62038080-ra, aur62038134-ra, aur62038175-ra, aur62038252-ra, aur62038385-ra, aur62038388-ra, aur62038603-ra, aur62038685-ra, aur62038961-ra, aur62039083-ra, aur62039444-ra, aur62039594-ra, aur62039615-ra, aur62039644-ra, aur62040059-ra, aur62040214-ra, aur62040385-ra, aur62040491-ra, aur62040726-ra,
aur62040864-ra, aur62041198-ra, aur62041200-ra, aur62041357-ra, aur62041612-ra, aur62042015-ra, aur62042550-ra, aur62043021-ra, aur62043023-ra, aur62043036-ra, aur62043748-ra, aur62043784-ra, aur62044459-ra

Plastid (59):
aur62028533-ra, aur62020921-ra, aur62021891-ra, aur62026359-ra, aur62043139-ra, aur62028714-ra, aur62014423-ra, aur62032858-ra, aur62027389-ra, aur62006318-ra, aur62032764-ra, aur62036603-ra, aur62018499-ra, aur62003173-ra, aur62014896-ra, aur62003477-ra, aur62012766-ra, aur62043863-ra, aur62006175-ra, aur62034574-ra, aur62027517-ra, aur62007990-ra, aur62011378-ra, aur62021126-ra, aur62019159-ra,
aur62031101-ra, aur62031303-ra, aur62021048-ra, aur62030212-ra, aur62043378-ra, aur62016681-ra, aur62015903-ra, aur62021583-ra, aur62008132-ra, aur62033787-ra, aur62037125-ra, aur62016784-ra, aur62029919-ra, aur62027388-ra, aur62043138-ra, aur62032208-ra, aur62035160-ra, aur62005866-ra, aur62037119-ra, aur62031418-ra, aur62036827-ra, aur62020320-ra, aur62031485-ra, aur62028761-ra, aur62042645-ra,
aur62006641-ra, aur62030211-ra, aur62043137-ra, aur62024105-ra, aur62032763-ra, aur62011939-ra, aur62008507-ra, aur62017786-ra, aur62008180-ra

Mitochondrion/peroxisome binary fission (21):
aur62029826-ra, aur62030938-ra, aur62009368-ra, aur62000835-ra, aur62030358-ra, aur62011372-ra, aur62012298-ra, aur62040841-ra, aur62016688-ra, aur62017998-ra, aur62004295-ra, aur62003686-ra, aur62005139-ra, aur62041641-ra, aur62043606-ra, aur62006468-ra, aur62023049-ra, aur62027096-ra, aur62035522-ra, aur62022742-ra, aur62022937-ra

Peroxisome de novo formation (5):
aur62002654-ra, aur62004281-ra, aur62016725-ra, aur62033376-ra, aur62040790-ra

Asymmetric (15):
aur62023407-ra, aur62039668-ra, aur62028998-ra, aur62007391-ra, aur62001558-ra, aur62019337-ra, aur62012481-ra, aur62001499-ra, aur62043873-ra, aur62006151-ra, aur62032137-ra, aur62009871-ra, aur62027338-ra, aur62031606-ra, aur62025176-ra

Endoreduplication (3):
aur62040528-ra, aur62019250-ra, aur62042916-ra

MapMan bin: Cell division
Identifier: 13
Child terms with annotated genes: Cell division > DNA replication (208); Cell division > cell cycle organisation (277); Cell division > meiotic recombination (127); Cell division > cytokinesis (138); Cell division > plastid division (59); Cell division > mitochondrion/peroxisome binary fission (21); Cell division > peroxisome de novo formation (5); Cell division > asymmetric cell division (15); Cell division > endoreduplication (3)
